Organism: Petrocella atlantisensis. Proteins placed by automatic annotation (unreviewed entries).

Sub-pathway: IMP from 5-formamido-1-(5-phospho-D-ribosyl)imidazole-4-carboxamide
Step 1 of 1: IMP cyclohydrolase (EC 3.5.4.10); phosphoribosylaminoimidazolecarboxamide formyltransferase (EC 2.1.2.3). Genes: purH (PATL70BA_0639, A0A3P7RUQ1)
  IMP + H2O = 5-formamido-1-(5-phospho-D-ribosyl)imidazole-4-carboxamide [RHEA:18445]
  (6R)-10-formyltetrahydrofolate + 5-amino-1-(5-phospho-beta-D-ribosyl)imidazole-4-carboxamide = 5-formamido-1-(5-phospho-D-ribosyl)imidazole-4-carboxamide + (6S)-5,6,7,8-tetrahydrofolate [RHEA:22192]

Sub-pathway: N(1)-(5-phospho-D-ribosyl)glycinamide from 5-phospho-alpha-D-ribose 1-diphosphate
Step 1 of 2: amidophosphoribosyltransferase (EC 2.4.2.14). Genes: purF (PATL70BA_0593, A0A3P7NUA4)
  5-phospho-beta-D-ribosylamine + L-glutamate + diphosphate = 5-phospho-alpha-D-ribose 1-diphosphate + L-glutamine + H2O [RHEA:14905]
Step 2 of 2: phosphoribosylamine--glycine ligase (EC 6.3.4.13). Genes: purD (PATL70BA_0590, A0A3P7RUJ4)
  5-phospho-beta-D-ribosylamine + glycine + ATP = N(1)-(5-phospho-beta-D-ribosyl)glycinamide + ADP + phosphate + H(+) [RHEA:17453]

Sub-pathway: N(2)-formyl-N(1)-(5-phospho-D-ribosyl)glycinamide from N(1)-(5-phospho-D-ribosyl)glycinamide (10-formyl THF route)
Step 1 of 1: phosphoribosylglycinamide formyltransferase 1 (EC 2.1.2.2). Genes: purN (PATL70BA_0591, A0A3P7P8B3)
  N(1)-(5-phospho-beta-D-ribosyl)glycinamide + (6R)-10-formyltetrahydrofolate = N(2)-formyl-N(1)-(5-phospho-beta-D-ribosyl)glycinamide + (6S)-5,6,7,8-tetrahydrofolate + H(+) [RHEA:15053]

Sub-pathway: 5-amino-1-(5-phospho-D-ribosyl)imidazole from N(2)-formyl-N(1)-(5-phospho-D-ribosyl)glycinamide
Step 2 of 2: phosphoribosylformylglycinamidine cyclo-ligase (EC 6.3.3.1). Genes: purM (PATL70BA_0592, A0A3P7NTB0)
  2-formamido-N(1)-(5-O-phospho-beta-D-ribosyl)acetamidine + ATP = 5-amino-1-(5-phospho-beta-D-ribosyl)imidazole + ADP + phosphate + H(+) [RHEA:23032]

Sub-pathway: 5-amino-1-(5-phospho-D-ribosyl)imidazole-4-carboxylate from 5-amino-1-(5-phospho-D-ribosyl)imidazole (N5-CAIR route)
Step 1 of 2: 5-(carboxyamino)imidazole ribonucleotide synthase (EC 6.3.4.18). Genes: purK (PATL70BA_0596, A0A3P7PC26)
  5-amino-1-(5-phospho-beta-D-ribosyl)imidazole + hydrogencarbonate + ATP = 5-carboxyamino-1-(5-phospho-D-ribosyl)imidazole + ADP + phosphate + 2 H(+) [RHEA:19317]
Step 2 of 2: 5-(carboxyamino)imidazole ribonucleotide mutase (EC 5.4.99.18). Genes: purE (PATL70BA_0595, A0A3P7PPU8)
  5-carboxyamino-1-(5-phospho-D-ribosyl)imidazole + H(+) = 5-amino-1-(5-phospho-D-ribosyl)imidazole-4-carboxylate [RHEA:13193]

Sub-pathway: 5-amino-1-(5-phospho-D-ribosyl)imidazole-4-carboxamide from 5-amino-1-(5-phospho-D-ribosyl)imidazole-4-carboxylate
Step 1 of 2: phosphoribosylaminoimidazolesuccinocarboxamide synthase (EC 6.3.2.6). Genes: purC (PATL70BA_0594, A0A3P7RUG8)
  5-amino-1-(5-phospho-D-ribosyl)imidazole-4-carboxylate + L-aspartate + ATP = (2S)-2-[5-amino-1-(5-phospho-beta-D-ribosyl)imidazole-4-carboxamido]succinate + ADP + phosphate + 2 H(+) [RHEA:22628]
Step 2 of 2: adenylosuccinate lyase (EC 4.3.2.2). Genes: PATL70BA_0402 (A0A3P7NST6)
  (2S)-2-[5-amino-1-(5-phospho-beta-D-ribosyl)imidazole-4-carboxamido]succinate = 5-amino-1-(5-phospho-beta-D-ribosyl)imidazole-4-carboxamide + fumarate [RHEA:23920]
  N(6)-(1,2-dicarboxyethyl)-AMP = fumarate + AMP [RHEA:16853]

Pathway: IMP biosynthesis via de novo pathway (purine metabolism) in Petrocella atlantisensis.
